Organism: Nonomuraea mesophila. Proteins placed by automatic annotation (unreviewed entries).

Member: long-chain-fatty-acyl-CoA reductase (EC 1.2.1.50). Genes: E1295_19295 (A0A4V2ZA77)
  a long-chain fatty aldehyde + NADP(+) + CoA = a long-chain fatty acyl-CoA + NADPH + H(+) [RHEA:15437]

Pathway: fatty acid reduction for biolumincescence (lipid metabolism) in Nonomuraea mesophila.
